MapMan bin: Photosynthesis > photophosphorylation > photosystem II > repair and reassembly cycle > protease (FtsH1/5)
Species: Utricularia gibba
Database: MapMan bin assignment (PLAZA 5.0)
Identifier: 1.1.1.4.1
Parent bin: Photosynthesis > photophosphorylation > photosystem II > repair and reassembly cycle

Genes assigned to this bin (1):
- unitig_748.g7712
